# Propanoate metabolism - Caldicellulosiruptor bescii
KEGG pathway ate00640
Organism: Caldicellulosiruptor bescii (Prokaryotes > Bacteria > other Bacillota > Caldicellulosiruptor)
Projected from a reference pathway through KEGG orthologs, so not all of it need apply to this organism.
Class: Metabolism > Carbohydrate metabolism

Reactions:
- (Z)-But-2-ene-1,2,3-tricarboxylate <=> (2S,3R)-3-Hydroxybutane-1,2,3-tricarboxylate. (2S,3R)-3-Hydroxybutane-1,2,3-tricarboxylate <=> (Z)-But-2-ene-1,2,3-tricarboxylate + H2O (R04425, EC 4.2.1.99). Catalysed by aconitate hydratase A / 2-methylisocitrate dehydratase: Athe_0524.
- Propanoyl-CoA => 2-Oxobutanoate. 2 Oxidized ferredoxin + 2-Oxobutanoate + CoA <=> 2 Reduced ferredoxin + Propanoyl-CoA + CO2 + 2 H+ (R01199, EC 1.2.7.1). Catalysed by pyruvate ferredoxin oxidoreductase alpha subunit: Athe_0876, Athe_1708; pyruvate ferredoxin oxidoreductase beta subunit: Athe_0877; pyruvate ferredoxin oxidoreductase delta subunit: Athe_0875; pyruvate ferredoxin oxidoreductase gamma subunit: Athe_0874, Athe_1709.
- Propanoyl phosphate <=> Propanoyl-CoA. Propanoyl-CoA + Orthophosphate <=> Propanoyl phosphate + CoA (R00921, EC 2.3.1.8). Catalysed by phosphate acetyltransferase: Athe_1494.
- Thiamin diphosphate + 2-Oxobutanoate => 2-(alpha-Hydroxypropyl)thiamine diphosphate. 2-Oxobutanoate + Thiamin diphosphate <=> 2-(alpha-Hydroxypropyl)thiamine diphosphate + CO2 (R10996, EC 1.2.4.4). Catalysed by 2-oxoisovalerate dehydrogenase E1 component: Athe_0704.
- 2-(alpha-Hydroxypropyl)thiamine diphosphate + Enzyme N6-(lipoyl)lysine <=> Enzyme N6-(S-propyldihydrolipoyl)lysine + Thiamin diphosphate (R10997, EC 1.2.4.4). Catalysed by 2-oxoisovalerate dehydrogenase E1 component: Athe_0704.
- Enzyme N6-(dihydrolipoyl)lysine => Enzyme N6-(lipoyl)lysine. Enzyme N6-(dihydrolipoyl)lysine + NAD+ <=> Enzyme N6-(lipoyl)lysine + NADH + H+ (R07618, EC 1.8.1.4). Catalysed by dihydrolipoyl dehydrogenase: Athe_0703.
- Propanoate <=> Propanoyl phosphate. ATP + Propanoate <=> ADP + Propanoyl phosphate (R01353, EC 2.7.2.1). Catalysed by acetate kinase: Athe_1493.
- 2-Hydroxybutanoic acid <=> 2-Oxobutanoate. 2-Hydroxybutanoic acid + NAD+ <=> 2-Oxobutanoate + NADH + H+ (R01000, EC 1.1.1.27). Catalysed by L-lactate dehydrogenase: Athe_1918.
- Glycerone phosphate => Methylglyoxal. Glycerone phosphate <=> Methylglyoxal + Orthophosphate (R01016, EC 4.2.3.3). Catalysed by methylglyoxal synthase: Athe_1309.

Compounds on the reference map, across all species:
Acetyl-CoA; Succinate; Thiamin diphosphate; Malonyl-CoA; Succinyl-CoA; beta-Alanine; Propanoyl-CoA; 2-Oxobutanoate; Glycerone phosphate; Propanoate; (S)-Lactate; 3-Oxopropanoate; (S)-Lactaldehyde; Propanal; Acrylic acid; Methylglyoxal; Propane-1,2-diol; (S)-Methylmalonyl-CoA; Propynoate; Lactoyl-CoA; Propenoyl-CoA; 3-Hydroxypropanoate; (R)-Methylmalonyl-CoA; Methylmalonate; 2-Methylcitrate; beta-Alanyl-CoA; Propanoyl phosphate; (Z)-But-2-ene-1,2,3-tricarboxylate; (2S,3R)-3-Hydroxybutane-1,2,3-tricarboxylate; Hydroxyacetone; 3-Hydroxypropionyl-CoA; Propane-1-ol; Propionyladenylate; 2-Hydroxybutanoic acid; 3-Oxopropionyl-CoA; (S)-Methylmalonate semialdehyde; Enzyme N6-(lipoyl)lysine; Enzyme N6-(dihydrolipoyl)lysine; 2-(alpha-Hydroxypropyl)thiamine diphosphate; Enzyme N6-(S-propyldihydrolipoyl)lysine; 2-Methyl-trans-aconitate

Related pathways:
- Glycolysis / Gluconeogenesis; Citrate cycle (TCA cycle); Glycine, serine and threonine metabolism; Cysteine and methionine metabolism; Valine, leucine and isoleucine degradation; beta-Alanine metabolism; Pyruvate metabolism; C5-Branched dibasic acid metabolism; Pantothenate and CoA biosynthesis
